Organism: Medicago truncatula
Source: MapMan bin assignment (PLAZA 5.0)

Genes assigned to this bin (2):
- Medtr4g048530
- Medtr8g095450

MapMan bin: Vesicle trafficking > ER export trafficking > vesicle tethering > TRAPP-I tethering complex > component TRAPPC1/BET5
Identifier: 22.1.3.1.1
Parent bin: Vesicle trafficking > ER export trafficking > vesicle tethering > TRAPP-I tethering complex
